# Porphyrin metabolism - Alkalicoccobacillus gibsonii
KEGG pathway bgi00860
Organism: Alkalicoccobacillus gibsonii (Prokaryotes > Bacteria > Bacilli > Alkalicoccobacillus)
The steps and any description are KEGG's general ones. This genome's genes are matched to them by orthology.
Class: Metabolism > Metabolism of cofactors and vitamins

Heme biosynthesis, bacteria, glutamyl-tRNA => coproporphyrin III => heme (module M00926, complete in this genome)
1) L-Glutamyl-tRNA(Glu) => (S)-4-Amino-5-oxopentanoate. L-Glutamyl-tRNA(Glu) + NADPH + H+ <=> (S)-4-Amino-5-oxopentanoate + tRNA(Glu) + NADP+ (R04109, EC 1.2.1.70). Catalysed by glutamyl-tRNA reductase: BGM20_08015.
2) (S)-4-Amino-5-oxopentanoate => 5-Aminolevulinate. 5-Aminolevulinate <=> (S)-4-Amino-5-oxopentanoate (R02272, EC 5.4.3.8). Catalysed by glutamate-1-semialdehyde 2,1-aminomutase: BGM20_07990, BGM20_19525.
3) 5-Aminolevulinate => Porphobilinogen. 2 5-Aminolevulinate <=> Porphobilinogen + 2 H2O (R00036, EC 4.2.1.24). Catalysed by porphobilinogen synthase: BGM20_07995.
4) Porphobilinogen => Hydroxymethylbilane. 4 Porphobilinogen + H2O <=> Hydroxymethylbilane + 4 Ammonia (R00084, EC 2.5.1.61). Catalysed by hydroxymethylbilane synthase: BGM20_08005.
5) Hydroxymethylbilane => Uroporphyrinogen III. Hydroxymethylbilane <=> Uroporphyrinogen III + H2O (R03165, EC 4.2.1.75). Catalysed by uroporphyrinogen-III synthase: BGM20_08000, BGM20_00395; uroporphyrinogen III methyltransferase / synthase: BGM20_16695.
6) Uroporphyrinogen III => Coproporphyrinogen III. Uroporphyrinogen III <=> Coproporphyrinogen III + 4 CO2 (R03197, EC 4.1.1.37). Catalysed by uroporphyrinogen decarboxylase: BGM20_20335.
7) Coproporphyrinogen III => Coproporphyrin III. Coproporphyrinogen III + 3 Oxygen <=> Coproporphyrin III + 3 Hydrogen peroxide (R04178, EC 1.3.3.15). Catalysed by protoporphyrinogen/coproporphyrinogen III oxidase: BGM20_20345.
8) Coproporphyrin III => Fe-coproporphyrin III. Fe-coproporphyrin III + 2 H+ <=> Coproporphyrin III + Fe2+ (R11329, EC 4.99.1.9). Catalysed by protoporphyrin/coproporphyrin ferrochelatase: BGM20_20340.
9) Fe-coproporphyrin III => Heme. Fe-coproporphyrin III + 2 Hydrogen peroxide <=> Heme + 2 CO2 + 4 H2O (R11522, EC 1.3.98.5). Catalysed by hydrogen peroxide-dependent heme synthase: BGM20_13095.

Siroheme biosynthesis, glutamyl-tRNA => siroheme (module M00846, complete in this genome)
1) L-Glutamyl-tRNA(Glu) => (S)-4-Amino-5-oxopentanoate. Reaction R04109 (BGM20_08015), as in step 1 of module M00926.
2) (S)-4-Amino-5-oxopentanoate => 5-Aminolevulinate. Reaction R02272 (BGM20_07990, BGM20_19525), as in step 2 of module M00926.
3) 5-Aminolevulinate => Porphobilinogen. Reaction R00036 (BGM20_07995), as in step 3 of module M00926.
4) Porphobilinogen => Hydroxymethylbilane. Reaction R00084 (BGM20_08005), as in step 4 of module M00926.
5) Hydroxymethylbilane => Uroporphyrinogen III. Reaction R03165 (BGM20_08000, BGM20_00395, BGM20_16695), as in step 5 of module M00926.
6) Uroporphyrinogen III => Precorrin 2. 2 S-Adenosyl-L-methionine + Uroporphyrinogen III <=> 2 S-Adenosyl-L-homocysteine + Precorrin 2 (R03194, EC 2.1.1.107). Catalysed by uroporphyrin-III C-methyltransferase: BGM20_02195; uroporphyrinogen III methyltransferase / synthase: BGM20_16695.
7) Precorrin 2 => Sirohydrochlorin. Precorrin 2 + NAD+ <=> Sirohydrochlorin + NADH + H+ (R03947, EC 1.3.1.76). Catalysed by precorrin-2 dehydrogenase: BGM20_02205.
8) Sirohydrochlorin => Siroheme. Siroheme + 2 H+ <=> Fe2+ + Sirohydrochlorin (R02864, EC 4.99.1.4). Catalysed by sirohydrochlorin ferrochelatase: BGM20_02200.

Heme biosynthesis, plants and bacteria, glutamate => heme (module M00121, partly present)
1) L-Glutamate => L-Glutamyl-tRNA(Glu). Reaction R05578. No gene is listed for this step.
2) L-Glutamyl-tRNA(Glu) => (S)-4-Amino-5-oxopentanoate. Reaction R04109 (BGM20_08015), as in step 1 of module M00926.
3) (S)-4-Amino-5-oxopentanoate => 5-Aminolevulinate. Reaction R02272 (BGM20_07990, BGM20_19525), as in step 2 of module M00926.
4) 5-Aminolevulinate => Porphobilinogen. Reaction R00036 (BGM20_07995), as in step 3 of module M00926.
5) Porphobilinogen => Hydroxymethylbilane. Reaction R00084 (BGM20_08005), as in step 4 of module M00926.
6) Hydroxymethylbilane => Uroporphyrinogen III. Reaction R03165 (BGM20_08000, BGM20_00395, BGM20_16695), as in step 5 of module M00926.
7) Uroporphyrinogen III => Coproporphyrinogen III. Reaction R03197 (BGM20_20335), as in step 6 of module M00926.
8) Coproporphyrinogen III => Protoporphyrinogen IX. Coproporphyrinogen III + 2 S-Adenosyl-L-methionine <=> Protoporphyrinogen IX + 2 CO2 + 2 L-Methionine + 2 5'-Deoxyadenosine (R06895, EC 1.3.98.3). Catalysed by oxygen-independent coproporphyrinogen III oxidase: BGM20_20185, BGM20_06525.
9) Protoporphyrinogen IX => Protoporphyrin. Protoporphyrinogen IX + 3 Oxygen <=> Protoporphyrin + 3 Hydrogen peroxide (R03222, EC 1.3.3.4). Catalysed by protoporphyrinogen/coproporphyrinogen III oxidase: BGM20_20345.
10) Protoporphyrin => Heme. Protoporphyrin + Fe2+ <=> Heme + 2 H+ (R00310, EC 4.98.1.1). Catalysed by protoporphyrin/coproporphyrin ferrochelatase: BGM20_20340.

Further reactions
  Cob(II)yrinate a,c diamide => Adenosyl cobyrinate a,c diamide. 2 ATP + 2 Cob(II)yrinate a,c diamide + [Reduced NADPH---hemoprotein reductase] <=> 2 Triphosphate + 2 Adenosyl cobyrinate a,c diamide + [Oxidized NADPH---hemoprotein reductase] (R12184, EC 2.5.1.17). Catalysed by cob(I)alamin adenosyltransferase: BGM20_10695.
  Cob(I)yrinate a,c diamide => Adenosyl cobyrinate a,c diamide. Cob(I)yrinate a,c diamide + ATP <=> Adenosyl cobyrinate a,c diamide + Triphosphate (R05220, EC 2.5.1.17). Catalysed by cob(I)alamin adenosyltransferase: BGM20_10695.
  Uroporphyrinogen I => Coproporphyrinogen I. Uroporphyrinogen I <=> Coproporphyrinogen I + 4 CO2 (R04972, EC 4.1.1.37). Catalysed by uroporphyrinogen decarboxylase: BGM20_20335.
  Heme => Heme O. Heme + H2O + trans,trans-Farnesyl diphosphate <=> Heme O + Diphosphate (R07411, EC 2.5.1.141). Catalysed by heme o synthase: BGM20_00310, BGM20_01810.
  Heme O => Heme A. Heme O + H2O + 2 Acceptor <=> Heme A + 2 Reduced acceptor (R07412, EC 1.17.99.9). Catalysed by heme a synthase: BGM20_01805.
  Heme => 5-Oxo-delta-bilirubin + Fe2+. Heme + 5 Reduced acceptor + 4 Oxygen <=> 5-Oxo-delta-bilirubin + Fe2+ + Formaldehyde + 5 Acceptor + 4 H2O (R10468, EC 1.14.99.48). Catalysed by heme oxygenase (staphylobilin-producing): BGM20_18740.
  Cob(I)alamin => Cobamide coenzyme. ATP + Cob(I)alamin <=> Triphosphate + Cobamide coenzyme (R01492, EC 2.5.1.17). Catalysed by cob(I)alamin adenosyltransferase: BGM20_10695.
  Cobinamide => Adenosyl cobinamide. ATP + Cobinamide <=> Triphosphate + Adenosyl cobinamide (R07268, EC 2.5.1.17). Catalysed by cob(I)alamin adenosyltransferase: BGM20_10695.

Modules complete in this genome
  Siroheme biosynthesis, glutamyl-tRNA => siroheme (M00846)
  Heme biosynthesis, bacteria, glutamyl-tRNA => coproporphyrin III => heme (M00926)
